Organism: Schaalia dentiphila ATCC 17982. Proteins placed by automatic annotation (unreviewed entries).

Sub-pathway: L-homoserine from L-aspartate
Step 1 of 3: aspartate kinase (EC 2.7.2.4). Genes: ACTODO_00558 (A7BA97)
  L-aspartate + ATP = 4-phospho-L-aspartate + ADP [RHEA:23776]
Step 2 of 3: aspartate-semialdehyde dehydrogenase (EC 1.2.1.11). Genes: asd (ACTODO_00556, A7BA95)
  L-aspartate 4-semialdehyde + phosphate + NADP(+) = 4-phospho-L-aspartate + NADPH + H(+) [RHEA:24284]
Step 3 of 3: homoserine dehydrogenase (EC 1.1.1.3). Genes: ACTODO_01806 (A7BDR1)
  L-homoserine + NAD(+) = L-aspartate 4-semialdehyde + NADH + H(+) [RHEA:15757]
  L-homoserine + NADP(+) = L-aspartate 4-semialdehyde + NADPH + H(+) [RHEA:15761]

Sub-pathway: O-acetyl-L-homoserine from L-homoserine
Step 1 of 1: homoserine O-acetyltransferase (EC 2.3.1.31). Genes: metX (ACTODO_01044, A7BBM3)
  L-homoserine + acetyl-CoA = O-acetyl-L-homoserine + CoA [RHEA:13701]

Not placed at a step:
Other members. Genes: ACTODO_01744 (A7BDK3)

Pathway: L-methionine biosynthesis via de novo pathway (amino-acid biosynthesis) in Schaalia dentiphila ATCC 17982.
